# Chromatin organisation > post-translational histone modification > histone lysine methylation > JmjC group histone demethylase activities > histone demethylase (KDM3)

Organism: Solanum lycopersicum
Source: MapMan bin assignment (PLAZA 5.0)

Genes assigned to this bin (9):
- LOC101260929 (lysine-specific demethylase JMJ26-like)
- LOC101265193 (lysine-specific demethylase JMJ26)
- LOC101266484 (lysine-specific demethylase JMJ28)
- Solyc02g078790.4
- Solyc02g081010.3
- Solyc03g083240.4
- Solyc08g065810.1
- Solyc08g065820.3
- Solyc09g091490.3

Identifier: 12.3.3.8.1
Parent bin: Chromatin organisation > post-translational histone modification > histone lysine methylation > JmjC group histone demethylase activities
